One subsystem of 2815358.3 (emmamglass/ProbioticsAndWomensHealth), a genome-scale metabolic model of Leclercia pneumoniae: 25 reactions and 53 genes.
The model file names no subsystems; reactions are grouped by the subsystem or pathway that their identifiers have in BiGG, VMH, KEGG or MetaCyc, so a group may be only a fragment of its pathway.
Gene identifiers with a prefix, such as eau:DI57_16775, appear to be sequence matches in KEGG and can belong to other species.

1. ATP:ribose-1,5-bisphosphate phosphotransferase, EC 2.7.4.23
   Ribose 1,5-bisphosphate + ATP + H+ ⇌ ADP + PRPP  (cytosol)
   Genes: eau:DI57_16775

2. 5-phosphoribose pyrophosphorylase, EC 2.7.6.1
   ATP + ribose-5-phosphate ⇌ AMP + H+ + PRPP  (cytosol)
   Genes: enc:ECL_01593

3. ATP:(R)-glycerate 2-phosphotransferase, EC 2.7.1.-, 2.7.1.165, 2.7.1.31
   Glycerate + ATP ⇌ 2-Phospho-D-glycerate + ADP + H+  (cytosol)
   Genes: leh:C3F35_16410 or ler:GNG29_20045

4. D-glucose:ubiquinone oxidoreductase, EC 1.1.5.2
   Q + ALPHA-D-GLUCOSE ⇌ Gluconolactone + QH2  (cytosol)
   Genes: lei:C2U54_12855 or hma:pNG7073 or ecln:ECNIH4_18930

5. beta-D-Glucose:NADP+ 1-oxoreductase, EC 1.1.1.119, 1.1.1.47
   NADP + beta-D-Glucose ⇌ NADPH + H+ + Gluconolactone  (cytosol)
   Genes: ccz:CCALI_00269 or bam:Bamb_6448

6. beta-D-Glucose:NAD+ 1-oxoreductase, EC 1.1.1.118, 1.1.1.47
   NAD + beta-D-Glucose ⇌ NADH + H+ + Gluconolactone  (cytosol)
   Genes: ccz:CCALI_00269 or bam:Bamb_6448

7. D-Glucono-1,5-lactone lactonohydrolase, EC 3.1.1.17
   H2O + Gluconolactone ⇌ GLCN + H+  (cytosol)
   Genes: mut:GVT53_12970 or psl:Psta_4204

8. D-Gluconate:Nadp+ 2-Oxidoreductase, EC 1.1.1.215
   NADP + GLCN ⇌ 2-Dehydro-D-gluconate + NADPH + H+  (cytosol)
   Genes: enc:ECL_00214

9. Gluconokinase, EC 2.7.1.12
   ATP + GLCN ⇌ ADP + H+ + 6-Phospho-D-gluconate  (cytosol)
   Genes: ecan:CWI88_21150

10. Phosphogluconate Dehydrogenase (Decarboxylating), EC 1.1.1.351, 1.1.1.44
   6-Phospho-D-gluconate + NADP ⇌ D-Ribulose5-phosphate + NADPH + CO2  (cytosol)
   Genes: ent:Ent638_2642 or mkr:MKOR_00050

11. 5-phosphoribose isomerase, EC 5.3.1.6
   ribose-5-phosphate ⇌ D-Ribulose5-phosphate  (cytosol)
   Genes: kgo:CEW81_04260 or hor:Hore_17930 or sde:Sde_0612 or pcay:FRD00_24375

12. Erythrose-4-Phosphate Epimerase, EC 5.1.3.1
   D-Ribulose5-phosphate ⇌ D-Xylulose5-phosphate  (cytosol)
   Genes: sbg:SBG_3090

13. Transketolase, EC 2.2.1.1
   alpha-D-Ribose 5-phosphate + D-Xylulose5-phosphate ⇌ Glyceraldehyde3-phosphate + Sedoheptulose7-phosphate  (cytosol)
   Genes: enc:ECL_03762 or eas:Entas_3015 or ecle:ECNIH2_16065 or apv:Apar_0129 or eau:DI57_00745

14. Transaldolase, EC 2.2.1.2
   Glyceraldehyde3-phosphate + Sedoheptulose7-phosphate ⇌ D-fructose-6-phosphate + D-Erythrose4-phosphate  (cytosol)
   Genes: mhd:Marky_1231 or enc:ECL_03761 or eec:EcWSU1_00631

15. D-Fructose 6-phosphate:D-glyceraldehyde-3-phosphate glycolaldehyde transferase, EC 2.2.1.1
   D-Xylulose5-phosphate + D-Erythrose4-phosphate ⇌ Glyceraldehyde3-phosphate + 6-O-phosphonato-beta-D-fructofuranose  (cytosol)
   Genes: enc:ECL_03762 or eas:Entas_3015 or ecle:ECNIH2_16065 or apv:Apar_0129 or eau:DI57_00745

16. 2-Deoxy-D-Ribose-5-Phosphate Acetaldehyde-Lyase (D-Glyceraldehyde-3-Phosphate-Forming), EC 4.1.2.4
   deoxyribose-5-phosphate ⇌ Acetaldehyde + Glyceraldehyde3-phosphate  (cytosol)
   Genes: tid:Thein_0176 or lei:C2U54_08185

17. 2-Dehydro-3-Deoxy-D-Gluconate-6-Phosphate D-Glyceraldehyde-3-Phosphate-Lyase, EC 4.1.2.-, 4.1.2.14
   2-Keto-3-deoxy-6-phosphogluconate ⇌ Pyruvate + Glyceraldehyde3-phosphate  (cytosol)
   Genes: eas:Entas_2557 or str:Sterm_3865

18. 6-Phosphogluconolactonase, EC 3.1.1.31
   H2O + 6-phospho-D-glucono-1-5-lactone ⇌ H+ + 6-Phospho-D-gluconate  (cytosol)
   Genes: lea:GNG26_06440 or eclz:LI64_02585 or scc:Spico_0154

19. 6-Phospho-D-gluconate hydro-lyase(2-dehydro-3-deoxy-6-phospho-D-gluconate-forming), EC 4.2.1.12
   6-Phospho-D-gluconate → H2O + 2-Dehydro-3-deoxy-D-galactonate 6-phosphate  (cytosol)
   Genes: ent:Ent638_2420

20. ATP:2-dehydro-3-deoxy-D-gluconate 6-phosphotransferase, EC 2.7.1.45
   2-keto-3-deoxygluconate + ATP ⇌ 2-Dehydro-3-deoxy-D-galactonate 6-phosphate + ADP + H+  (cytosol)
   Genes: pse:NH8B_4087 or lax:APT61_21345 or lee:DVA44_01110

21. Ribokinase, EC 2.7.1.15
   ATP + D-Ribose ⇌ ribose-5-phosphate + ADP + H+  (cytosol)
   Genes: vga:BSQ33_03655 or thq:T2812B_09120 or mbj:KQ51_01759 or pam:PANA_0543 or rle:pRL120009 or sera:Ser39006_001455 or eau:DI57_18670 or pvg:CRN77_11395 or sera:Ser39006_000710 or dzc:W909_18640

22. 6-phosphoglucose dehydrogenase, EC 1.1.1.49
   NADP + beta-D-Glucose 6-phosphate ⇌ 6-phospho-D-glucono-1-5-lactone + NADPH + H+  (cytosol)
   Genes: lew:DAI21_13745

23. Phosphoglucomutase, EC 5.4.2.2, 5.4.2.7
   Ribose 1-phosphate ⇌ alpha-D-Ribose 5-phosphate  (cytosol)
   Genes: eclz:LI64_03255 or lef:LJPFL01_1257 or stur:STURON_00823

24. 2-Deoxy-D-ribose 1-phosphate 1,5-phosphomutase, EC 5.4.2.7
   deoxyribose-1-phosphate ⇌ deoxyribose-5-phosphate  (cytosol)
   Genes: eclz:LI64_03255

25. Deoxyribokinase, EC 2.7.1.15
   ADP + H+ + deoxyribose-5-phosphate ⇌ Thyminose + ATP  (cytosol)
   Genes: vga:BSQ33_03655 or thq:T2812B_09120 or mbj:KQ51_01759 or pam:PANA_0543 or rle:pRL120009 or sera:Ser39006_001455 or eau:DI57_18670 or pvg:CRN77_11395 or sera:Ser39006_000710 or dzc:W909_18640

Genes: eau:DI57_16775, ent:Ent638_2642, mkr:MKOR_00050, leh:C3F35_16410, ler:GNG29_20045, lei:C2U54_12855, hma:pNG7073, ecln:ECNIH4_18930, ccz:CCALI_00269, bam:Bamb_6448, pse:NH8B_4087, lax:APT61_21345, lee:DVA44_01110, mhd:Marky_1231, enc:ECL_03761, eec:EcWSU1_00631, tid:Thein_0176, lei:C2U54_08185, vga:BSQ33_03655, thq:T2812B_09120, mbj:KQ51_01759, pam:PANA_0543, rle:pRL120009, sera:Ser39006_001455, eau:DI57_18670, pvg:CRN77_11395, sera:Ser39006_000710, dzc:W909_18640, enc:ECL_03762, eas:Entas_3015, ecle:ECNIH2_16065, apv:Apar_0129, eau:DI57_00745, eas:Entas_2557, str:Sterm_3865, lew:DAI21_13745, mut:GVT53_12970, psl:Psta_4204, lea:GNG26_06440, eclz:LI64_02585, scc:Spico_0154, kgo:CEW81_04260, hor:Hore_17930, sde:Sde_0612, pcay:FRD00_24375, enc:ECL_00214, eclz:LI64_03255, lef:LJPFL01_1257, stur:STURON_00823, ent:Ent638_2420, ecan:CWI88_21150, enc:ECL_01593, sbg:SBG_3090

Subsystem: Pentose phosphate pathway